Pathway: RNA polymerase - Sulfuracidifex metallicus
KEGG pathway smet03020
Organism: Sulfuracidifex metallicus (Prokaryotes > Archaea > Thermoproteota > Sulfuracidifex)
Genes are placed on KEGG's reference pathway by orthology. The organism may not use every step.
Class: Genetic Information Processing > Transcription

[Genes]
  RQ359_000013: DNA-directed RNA polymerase subunit B [K13798; EC 2.7.7.6]
  rpoA1 (RQ359_000012): DNA-directed RNA polymerase subunit A' [K03041; EC 2.7.7.6]
  rpoA2 (RQ359_000011): DNA-directed RNA polymerase subunit A'' [K03042; EC 2.7.7.6]
  RQ359_002254: DNA-directed RNA polymerase subunit D [K03047; EC 2.7.7.6]
  RQ359_000391: DNA-directed RNA polymerase subunit L [K03056; EC 2.7.7.6]
  RQ359_000427: DNA-directed RNA polymerase [K03049; EC 2.7.7.6]
  RQ359_000071: DNA-directed RNA polymerase subunit G [K03052; EC 2.7.7.6]
  RQ359_000014: DNA-directed RNA polymerase subunit H [K03053; EC 2.7.7.6]
  RQ359_000813: DNA-directed RNA polymerase subunit K [K03055; EC 2.7.7.6]
  RQ359_002250: DNA-directed RNA polymerase subunit N [K03058; EC 2.7.7.6]
  RQ359_000398: DNA-directed RNA polymerase subunit P [K03059; EC 2.7.7.6]
  RQ359_000445: RNA polymerase Rpo13 [K00960; EC 2.7.7.6]
